Pathway: Degradation of flavonoids - Shewanella vesiculosa
KEGG pathway svm00946
Organism: Shewanella vesiculosa (Prokaryotes > Bacteria > other Gammaproteobacteria > Shewanella)
Derived from the reference map by orthology, which does not show that the pathway is active here.
Only part of this genome's gene assignments is listed here.
Class: Metabolism > Biosynthesis of other secondary metabolites

Flavonoids are polyphenolic compounds with the C6-C3-C6 skeleton structure. Natural flavonoids, including their O-glycoside and C-glycoside forms, are synthesized as plant secondary metabolites and thus ubiquitously found in foods of plant origin. Because of the potential health benefits of dietary flavonoids, there has been much interest in characterizing the involvement of gut microbiome and identifying key metabolites and their interactions. For example, equol metabolized from soy products is known to have estrogenic activity.

Reactions:
* Daidzin => Daidzein. Daidzin + H2O <=> Daidzein + beta-D-Glucose (R13051, EC 3.2.1.21). Catalysed by beta-glucosidase: KDH10_001565; beta-glucosidase: KDH10_001556.
* Genistin => Genistein. Genistin + H2O <=> Genistein + beta-D-Glucose (R13052, EC 3.2.1.21). Catalysed by beta-glucosidase: KDH10_001565; beta-glucosidase: KDH10_001556.
* Isoquercitrin => Quercetin. Isoquercitrin + H2O <=> Quercetin + beta-D-Glucose (R13065, EC 3.2.1.21). Catalysed by beta-glucosidase: KDH10_001565; beta-glucosidase: KDH10_001556.
* Naringenin 7-O-beta-D-glucoside => Naringenin. Naringenin 7-O-beta-D-glucoside + H2O <=> Naringenin + beta-D-Glucose (R13081, EC 3.2.1.21). Catalysed by beta-glucosidase: KDH10_001565; beta-glucosidase: KDH10_001556.
